Carbohydrate metabolism > oligosaccharide metabolism > alkaline alpha-galactosidase *(RFS2)
Solanum tuberosum, MapMan bin assignment (Mercator4 v7, UniTato)

Identifier: 3.4.5
Parent bin: Carbohydrate metabolism > oligosaccharide metabolism

Genes assigned to this bin (1):
- Soltu.DM.03G008410
